EMBL GEMs Blastochloris viridis ATCC 19567: Exchange and demand reactions
Organism: Blastochloris viridis ATCC 19567
104 reactions.

Boundary reactions, extracellular space, both ways: (S)-Propane-1,2-diol; D-Glucose; H2O; H+; 3 Hydroxyphenylacetic acid; 3-Methylbutanoic acid; 4-Aminobenzoate; Chloride; Dextrin; Acetoacetate; Acetate; Choline; Phosphate; Ammonium; Agmatine; L-Cysteine; Glycine; L-Arginine; D Arabinose; Fe3+; L-Lysine; L-Aspartate; Potassium; L-Proline; Butyrate (n-C4:0); Calcium; Magnesium; Mn2+; Co2+; Zinc; Succinate; CO2; Cu2+; O2; L-Glutamate; Decanoate (n-C10:0); Dodecanoate (n-C12:0); D-Galacturonate; Hexadecanoate (n-C16:0); Hexadecenoate (n-C16:1); Octadecanoate (n-C18:0); Octadecenoate (n-C18:1); Tetradecanoate (n-C14:0); Ethanolamine; Fe2+; Enterochelin; Ferulate; D-Fructose; Sn-Glycero-3-phosphoethanolamine; D-Galactonate; D-Gluconate; D-Glucuronate; Glycine betaine; Guanine; Carbonic acid; Hydrogen sulfide; Protoheme; L-Histidine; 4-Hydroxyphenylacetate; Hypoxanthine; Taurine; Isobutyrate; Isocitrate; Indole 3 acetaldehyde; KDO(2)-lipid IV(A); Maltoheptaose; D-Mannose 6-phosphate; L-Methionine; Molybdate; Methanesulfonate; Nitrous oxide; NMN; Nitrite; N Ribosylnicotinamide C11H15N2O5; Nitrate; Undecaprenyl diphosphate galactose-rhamnose-mannose-abequose-acetyl; Octanoate (n-C8:0); Phenylacetic acid; Propionate (n-C3:0); Phenylpropanoate; L-Prolinylglycine; Sulfate; Urate; L-Valine; Spermidine; Urea; Salmochelin-S4-Fe-III; Salmochelin-S4; D-Sorbitol; Sulfite; Sulfur; Sucrose; D-tartrate; Tetrathionate; Tetradecenoate (n-C14:1); Vanillin; Xanthine.
Boundary reactions, cytosol, leaves the system: 2-Octaprenyl-6-hydroxyphenol; P-Cresol; 4-Hydroxy-benzyl alcohol; 5'-deoxyribose; Lipoate (protein bound); Molybdate; Siroheme.